A KEGG organism pathway
Organism: Planctobacterium marinum (Prokaryotes > Bacteria > other Gammaproteobacteria > Planctobacterium)
Genes are placed on KEGG's reference pathway by orthology. The organism may not use every step.

Reaction sequence 1
1) Pyruvate + Thiamin diphosphate => 2-(alpha-Hydroxyethyl)thiamine diphosphate. Pyruvate + Thiamin diphosphate <=> 2-(alpha-Hydroxyethyl)thiamine diphosphate + CO2 (R00014, EC 1.2.4.1). Catalysed by pyruvate dehydrogenase E1 component: aceE (MACH26_11400).
2) 2-(alpha-Hydroxyethyl)thiamine diphosphate + Enzyme N6-(lipoyl)lysine <=> [Dihydrolipoyllysine-residue acetyltransferase] S-acetyldihydrolipoyllysine + Thiamin diphosphate (R03270, EC 1.2.4.1). Catalysed by pyruvate dehydrogenase E1 component: aceE.
3) [Dihydrolipoyllysine-residue acetyltransferase] S-acetyldihydrolipoyllysine <=> Acetyl-CoA + Enzyme N6-(dihydrolipoyl)lysine. Acetyl-CoA + Enzyme N6-(dihydrolipoyl)lysine <=> CoA + [Dihydrolipoyllysine-residue acetyltransferase] S-acetyldihydrolipoyllysine (R02569, EC 2.3.1.12). Catalysed by pyruvate dehydrogenase E2 component (dihydrolipoyllysine-residue acetyltransferase): aceF (MACH26_11410).
* Alternative to steps 1-3: Pyruvate => Acetyl-CoA. Pyruvate + CoA + NAD+ <=> Acetyl-CoA + CO2 + NADH + H+ (R00209, EC 1.2.1.104). Catalysed by pyruvate dehydrogenase E1 component: aceE; dihydrolipoyl dehydrogenase: lpdA (MACH26_11420); pyruvate dehydrogenase E2 component (dihydrolipoyllysine-residue acetyltransferase): aceF.
4) Enzyme N6-(dihydrolipoyl)lysine <=> Enzyme N6-(lipoyl)lysine. Enzyme N6-(dihydrolipoyl)lysine + NAD+ <=> Enzyme N6-(lipoyl)lysine + NADH + H+ (R07618, EC 1.8.1.4). Catalysed by dihydrolipoyl dehydrogenase: lpdA.

Reaction sequence 2
1) Phosphoenolpyruvate + CO2 => Oxaloacetate. Orthophosphate + Oxaloacetate <=> H2O + Phosphoenolpyruvate + CO2 (R00345, EC 4.1.1.31). Catalysed by phosphoenolpyruvate carboxylase: ppc (MACH26_41820).
2) Oxaloacetate <=> (S)-Malate. (S)-Malate + NAD+ <=> Oxaloacetate + NADH + H+ (R00342, EC 1.1.1.37). Catalysed by malate dehydrogenase: mdh (MACH26_09090).

Further reactions
* (S)-Malate <=> Pyruvate + CO2. (S)-Malate + NADP+ <=> Pyruvate + CO2 + NADPH + H+ (R00216, EC 1.1.1.40). Catalysed by malate dehydrogenase (oxaloacetate-decarboxylating)(NADP+): MACH26_41800.
* Pyruvate <=> Phosphoenolpyruvate. ATP + Pyruvate + H2O <=> AMP + Phosphoenolpyruvate + Orthophosphate (R00199, EC 2.7.9.2). Catalysed by pyruvate, water dikinase: ppsA (MACH26_16700).
* Phosphoenolpyruvate => Pyruvate. ATP + Pyruvate <=> ADP + Phosphoenolpyruvate (R00200, EC 2.7.1.40). Catalysed by pyruvate kinase: pykA (MACH26_14690).
* Acetyl phosphate => Acetate. Acetyl phosphate + H2O <=> Acetate + Orthophosphate (R00317, EC 3.6.1.7). Catalysed by acylphosphatase: MACH26_18780.
* Acetate <=> Acetyl adenylate. ATP + Acetate <=> Diphosphate + Acetyl adenylate (R00316, EC 6.2.1.1). Catalysed by acetyl-CoA synthetase: acsA (MACH26_06450).
* Acetyl adenylate <=> Acetyl-CoA. Acetyl adenylate + CoA <=> AMP + Acetyl-CoA (R00236, EC 6.2.1.1). Catalysed by acetyl-CoA synthetase: acsA.
* Acetyl-CoA => Acetoacetyl-CoA. 2 Acetyl-CoA <=> CoA + Acetoacetyl-CoA (R00238, EC 2.3.1.9). Catalysed by acetyl-CoA C-acetyltransferase: ivdA (MACH26_23180).
* Acetyl-CoA => (S)-Malate. (S)-Malate + CoA <=> Acetyl-CoA + H2O + Glyoxylate (R00472, EC 2.3.3.9). Catalysed by malate synthase: glcB (MACH26_34030).
* (S)-Malate <=> Pyruvate. (S)-Malate + NAD+ <=> Pyruvate + CO2 + NADH + H+ (R00214, EC 1.1.1.38). Catalysed by malate dehydrogenase (oxaloacetate-decarboxylating): maeA (MACH26_37440).
* Acetyl-CoA => Malonyl-CoA. ATP + Acetyl-CoA + HCO3- <=> ADP + Orthophosphate + Malonyl-CoA (R00742, EC 6.4.1.2). Catalysed by acetyl-CoA carboxylase, biotin carboxylase subunit: MACH26_38050; acetyl-CoA carboxylase carboxyl transferase subunit alpha: accA (MACH26_30990); acetyl-CoA carboxylase carboxyl transferase subunit beta: accD (MACH26_29380); acetyl-CoA carboxylase biotin carboxyl carrier protein: accB (MACH26_38060).
* Acetyl-CoA => alpha-Isopropylmalate. alpha-Isopropylmalate + CoA <=> Acetyl-CoA + 3-Methyl-2-oxobutanoic acid + H2O (R01213, EC 2.3.3.13). Catalysed by 2-isopropylmalate synthase: leuA (MACH26_24680).
* (R)-Lactate <=> Pyruvate. (R)-Lactate + NAD+ <=> Pyruvate + NADH + H+ (R00704, EC 1.1.1.28). Catalysed by D-lactate dehydrogenase: MACH26_18670.
* Oxaloacetate <=> Phosphoenolpyruvate. ATP + Oxaloacetate <=> ADP + Phosphoenolpyruvate + CO2 (R00341, EC 4.1.1.49). Catalysed by phosphoenolpyruvate carboxykinase (ATP): pckA (MACH26_01240).
* Phosphoenolpyruvate => Pyruvate. Nucleoside triphosphate + Pyruvate <=> NDP + Phosphoenolpyruvate (R02320, EC 2.7.1.40). Catalysed by pyruvate kinase: pykA.
* Oxaloacetate => Pyruvate. Oxaloacetate + 2 Sodium cation <=> Pyruvate + CO2 + 2 Sodium cation (R12212, EC 7.2.4.2). Catalysed by oxaloacetate decarboxylase (Na+ extruding) subunit alpha: MACH26_11800; oxaloacetate decarboxylase (Na+ extruding) subunit gamma: oadG (MACH26_11790); carboxybiotin decarboxylase: MACH26_11810.
* (S)-Malate <=> Fumarate. (S)-Malate <=> Fumarate + H2O (R01082, EC 4.2.1.2). Catalysed by fumarate hydratase, class I: MACH26_19980; fumarate hydratase, class II: fumC (MACH26_05210).
* Acetaldehyde <=> Acetate. Acetaldehyde + NAD+ + H2O <=> Acetate + NADH + H+ (R00710, EC 1.2.1.3). Catalysed by aldehyde dehydrogenase (NAD+): MACH26_01890.
* Ethanol <=> Acetaldehyde. Ethanol + NAD+ <=> Acetaldehyde + NADH + H+ (R00754, EC 1.1.1.1). Catalysed by S-(hydroxymethyl)glutathione dehydrogenase / alcohol dehydrogenase: frmA (MACH26_04880).
* (R)-S-Lactoylglutathione => (R)-Lactate. (R)-S-Lactoylglutathione + H2O <=> Glutathione + (R)-Lactate (R01736, EC 3.1.2.6). Catalysed by hydroxyacylglutathione hydrolase: gloB (MACH26_15380).
* (R)-Lactaldehyde <=> Methylglyoxal. (R)-Lactaldehyde + NAD+ <=> Methylglyoxal + NADH + H+ (R02527, EC 1.1.1.79). Catalysed by glyoxylate/hydroxypyruvate reductase: MACH26_02540.
* (R)-S-Lactoylglutathione <=> Methylglyoxal. (R)-S-Lactoylglutathione <=> Glutathione + Methylglyoxal (R02530, EC 4.4.1.5). Catalysed by lactoylglutathione lyase: gloA (MACH26_30100), MACH26_35830, MACH26_20050.

Compounds on the reference map, across all species
Pyruvate; Acetyl-CoA; Acetate; Oxaloacetate; Succinate; Formate; Thiamin diphosphate; Phosphoenolpyruvate; Malonyl-CoA; Acetaldehyde; Fumarate; (S)-Malate; (S)-Lactate; Acetyl phosphate; (R)-Lactate; Acetoacetyl-CoA; (S)-Lactaldehyde; Ethanol; Methylglyoxal; (R)-Lactaldehyde; (R)-2-Hydroxybutane-1,2,4-tricarboxylate; (R)-2-Ethylmalate; alpha-Isopropylmalate; Acetylenedicarboxylate; (R)-S-Lactoylglutathione; 2-Hydroxyethylenedicarboxylate; 2-(alpha-Hydroxyethyl)thiamine diphosphate; Acetyl adenylate; 2-Propylmalate; Enzyme N6-(lipoyl)lysine; Enzyme N6-(dihydrolipoyl)lysine; [Dihydrolipoyllysine-residue acetyltransferase] S-acetyldihydrolipoyllysine

This pathway is Pyruvate metabolism - Planctobacterium marinum.
KEGG pathway pmaw00620
Class: Metabolism > Carbohydrate metabolism

Modules complete in this genome
* CAM (Crassulacean acid metabolism), dark (M00168)
* Pyruvate oxidation, pyruvate => acetyl-CoA (M00307)

Related pathways
* Glycolysis / Gluconeogenesis; Citrate cycle (TCA cycle); Fatty acid biosynthesis; Alanine, aspartate and glutamate metabolism; Glycine, serine and threonine metabolism; Valine, leucine and isoleucine biosynthesis; Lysine biosynthesis; Glyoxylate and dicarboxylate metabolism; Propanoate metabolism; Butanoate metabolism; Nicotinate and nicotinamide metabolism
